Polypeptide chain elongation in Raineyella antarctica

Class: Protein biosynthesis. Proteins placed by automatic annotation (unreviewed entries).

Other members. Genes: efp (GA0111570_110103, A0A1G6HIQ4)
